L-leucine degradation in Sordaria macrospora k-hell

Class: Amino-acid degradation. Proteins placed by automatic annotation (unreviewed entries).

Sub-pathway: (S)-3-hydroxy-3-methylglutaryl-CoA from 3-isovaleryl-CoA
Step 2 of 3: methylcrotonoyl-CoA carboxylase (EC 6.4.1.4). Genes: SMAC_05026 (F7VUS2)
  3-methylbut-2-enoyl-CoA + hydrogencarbonate + ATP = 3-methyl-(2E)-glutaconyl-CoA + ADP + phosphate + H(+) [RHEA:13589]
